Organism: Citrus clementina
Source: MapMan bin assignment (PLAZA 5.0)

Genes assigned to this bin (1):
- LOC18054904 (eukaryotic translation initiation factor 3 subunit L)

MapMan bin: Protein biosynthesis > translation initiation > Pre-Initiation Complex (PIC) module > eIF3 mRNA-to-PIC binding complex > component eIF3l
Identifier: 17.4.1.3.12
Parent bin: Protein biosynthesis > translation initiation > Pre-Initiation Complex (PIC) module > eIF3 mRNA-to-PIC binding complex
